RNA polymerase in Prescottella equi DSSKP-R-001

Genome GCF_003013675.1 (Actinomycetota); 7 of 16 orthologous groups present.

- RpoA, DNA-directed RNA polymerase, alpha subunit/40 kD subunit (COG0202): C7H75_RS18535 (WP_005518405.1, 354 aa)
- RpoB, DNA-directed RNA polymerase, beta subunit/140 kD subunit (COG0085): C7H75_RS19085 (WP_022597440.1, 1168 aa)
- RpoC, DNA-directed RNA polymerase, beta' subunit/160 kD subunit (COG0086): C7H75_RS19080 (WP_005518248.1, 1319 aa)
- RpoD, DNA-directed RNA polymerase, sigma subunit (sigma70/sigma32) (COG0568): C7H75_RS09210 (WP_233281887.1, 232 aa), C7H75_RS11050 (WP_005513647.1, 322 aa), C7H75_RS11100 (WP_005513631.1, 459 aa)
- RpoE, DNA-directed RNA polymerase specialized sigma subunit, sigma24 family (COG1595): C7H75_RS02250 (WP_022593743.1, 191 aa), C7H75_RS03075 (WP_013414771.1, 287 aa), C7H75_RS03210 (WP_064079604.1, 244 aa), C7H75_RS05580 (WP_084961269.1, 323 aa), C7H75_RS05920 (WP_013415066.1, 186 aa), C7H75_RS08130 (WP_005514455.1, 224 aa), C7H75_RS17390 (WP_175271684.1, 223 aa), C7H75_RS18235 (WP_005518491.1, 192 aa), C7H75_RS18255 (WP_232244773.1, 207 aa), C7H75_RS21780 (WP_064076240.1, 205 aa), C7H75_RS21785 (WP_084922791.1, 329 aa), C7H75_RS22955 (WP_064059392.1, 168 aa), C7H75_RS24265 (WP_005516652.1, 193 aa)
- RpoZ, DNA-directed RNA polymerase, subunit K/omega (COG1758): C7H75_RS11800 (WP_005513439.1, 101 aa)
- FliA, DNA-directed RNA polymerase specialized sigma subunit (COG1191): C7H75_RS05535 (WP_106851068.1, 262 aa), C7H75_RS13850 (WP_175271636.1, 264 aa), C7H75_RS14265 (WP_022596423.1, 269 aa)
Not found in this genome: RpoE (COG3343), RpoEps (COG5503), RpoF (COG1460), RpoN (COG1508), RPB5 (COG2012), RPB7 (COG1095), RPB9 (COG1594), RPB11 (COG1761), RPC10 (COG1996)
